# Biotin metabolism - Anaerococcus sp. AH8042_DFU013_CI05
KEGG pathway anz00780
Organism: Anaerococcus sp. AH8042_DFU013_CI05 (Prokaryotes > Bacteria > other Bacillota > Anaerococcus)
Genes are placed on KEGG's reference pathway by orthology. The organism may not use every step.
Only part of this genome's gene assignments is listed here.
Class: Metabolism > Metabolism of cofactors and vitamins

Biotin (vitamin H or vitamin B7) is the essential cofactor of biotin-dependent carboxylases, such as pyruvate carboxylase and acetyl-CoA carboxylase. Mammals cannot synthesize biotin, while in bacteria, fungi, and plants it is synthesized from pimelate thioester through different pathways. In E. coli and many organisms, pimelate thioester is derived from malonyl-ACP. The pathway starts with the methylation to malonyl-ACP methyl ester, followed by the fatty acid chain elongation cycle to form pimeloyl-ACP methyl ester, which is then demethylated to form pimeloyl-ACP. Pimeloyl-ACP is converted to biotin through the final four steps in the biotin bicyclic ring assembly, which are conserved among biotin-producing organisms. In B. subtilis, biotin is derived from pimeloyl-ACP formed by oxidative cleavage of long-chain acyl-ACPs. Some bacteria synthesize biotin from pimeloyl-CoA derived from pimelate. Biotin is covalently attached to biotin-dependent carboxylase by biotin protein ligase, also known as holocarboxylase synthase in mammals, to form an active holocarboxylase. After degradation of the biotinylated carboxylase into biocytin, it is further degraded by biotinidase to release free biotin, which is recycled in holocarboxylase synthesis. Biotin is catabolized by beta-oxidation of the valeric acid side chain or oxidation of sulfur in the heterocyclic ring.

Reactions
- Dethiobiotin => Biotin. Dethiobiotin + Sulfur donor + 2 S-Adenosyl-L-methionine + 2 e- + 2 H+ <=> Biotin + 2 L-Methionine + 2 5'-Deoxyadenosine (R01078, EC 2.8.1.6). Catalysed by biotin synthase: hydE (ACKRLN_06105).
